A KEGG organism pathway
Organism: Aggregatimonas sangjinii (Prokaryotes > Bacteria > Bacteroidota > Aggregatimonas)
Projected from a reference pathway through KEGG orthologs, so not all of it need apply to this organism.

Reaction sequence 1
1. alpha-D-Glucose => alpha-D-Glucose 6-phosphate. Polyphosphate + alpha-D-Glucose <=> Polyphosphate + alpha-D-Glucose 6-phosphate (R02189, EC 2.7.1.63). Catalysed by polyphosphate glucokinase: FGM00_12735.
2. alpha-D-Glucose 6-phosphate <=> D-Fructose 6-phosphate (R13199, EC 5.3.1.9). Catalysed by glucose-6-phosphate isomerase: FGM00_19150.
3. D-Fructose 6-phosphate => D-Fructose 1,6-bisphosphate. ATP + D-Fructose 6-phosphate <=> ADP + D-Fructose 1,6-bisphosphate (R00756, EC 2.7.1.11). Catalysed by 6-phosphofructokinase 1: pfkA (FGM00_05830).
4. D-Fructose 1,6-bisphosphate <=> Glycerone phosphate + D-Glyceraldehyde 3-phosphate (R01068, EC 4.1.2.13). Catalysed by fructose-bisphosphate aldolase, class II: fbaA (FGM00_02740).
5. Glycerone phosphate <=> D-Glyceraldehyde 3-phosphate. D-Glyceraldehyde 3-phosphate <=> Glycerone phosphate (R01015, EC 5.3.1.1). Catalysed by triosephosphate isomerase (TIM): FGM00_12470.
6. D-Glyceraldehyde 3-phosphate <=> 3-Phospho-D-glyceroyl phosphate. D-Glyceraldehyde 3-phosphate + Orthophosphate + NAD+ <=> 3-Phospho-D-glyceroyl phosphate + NADH + H+ (R01061, EC 1.2.1.12). Catalysed by glyceraldehyde 3-phosphate dehydrogenase (phosphorylating): gap (FGM00_03130), gap (FGM00_05835), FGM00_09270.
7. 3-Phospho-D-glyceroyl phosphate <=> 3-Phospho-D-glycerate. ATP + 3-Phospho-D-glycerate <=> ADP + 3-Phospho-D-glyceroyl phosphate (R01512, EC 2.7.2.3). Catalysed by phosphoglycerate kinase: FGM00_17795.
8. 3-Phospho-D-glycerate <=> 2-Phospho-D-glycerate. 2-Phospho-D-glycerate <=> 3-Phospho-D-glycerate (R01518, EC 5.4.2.12). Catalysed by 2,3-bisphosphoglycerate-independent phosphoglycerate mutase: FGM00_03000.
9. 2-Phospho-D-glycerate <=> Phosphoenolpyruvate. 2-Phospho-D-glycerate <=> Phosphoenolpyruvate + H2O (R00658, EC 4.2.1.11). Catalysed by enolase 1/2/3: FGM00_13315.
10. Phosphoenolpyruvate => Pyruvate. ATP + Pyruvate <=> ADP + Phosphoenolpyruvate (R00200, EC 2.7.1.40). Catalysed by pyruvate kinase: pyk (FGM00_18745).

Reaction sequence 2
1. Oxaloacetate => Phosphoenolpyruvate. ATP + Oxaloacetate <=> ADP + Phosphoenolpyruvate + CO2 (R00341, EC 4.1.1.49). Catalysed by phosphoenolpyruvate carboxykinase (ATP): pckA (FGM00_00055).
2. Phosphoenolpyruvate <=> 2-Phospho-D-glycerate. Reaction R00658 (FGM00_13315), as in step 9 of reaction sequence 1.
3. 2-Phospho-D-glycerate <=> 3-Phospho-D-glycerate. Reaction R01518 (FGM00_03000), as in step 8 of reaction sequence 1.
4. 3-Phospho-D-glycerate <=> 3-Phospho-D-glyceroyl phosphate. Reaction R01512 (FGM00_17795), as in step 7 of reaction sequence 1.
5. 3-Phospho-D-glyceroyl phosphate <=> D-Glyceraldehyde 3-phosphate. Reaction R01061 (gap, FGM00_09270), as in step 6 of reaction sequence 1.
6. D-Glyceraldehyde 3-phosphate <=> Glycerone phosphate. Reaction R01015 (FGM00_12470), as in step 5 of reaction sequence 1.
7. Glycerone phosphate + D-Glyceraldehyde 3-phosphate <=> D-Fructose 1,6-bisphosphate. Reaction R01068 (fbaA), as in step 4 of reaction sequence 1.
8. D-Fructose 1,6-bisphosphate => D-Fructose 6-phosphate. D-Fructose 1,6-bisphosphate + H2O <=> D-Fructose 6-phosphate + Orthophosphate (R00762, EC 3.1.3.11). Catalysed by fructose-1,6-bisphosphatase I: FGM00_15290.

Reaction sequence 3
1. Pyruvate + Thiamin diphosphate => 2-(alpha-Hydroxyethyl)thiamine diphosphate. Pyruvate + Thiamin diphosphate <=> 2-(alpha-Hydroxyethyl)thiamine diphosphate + CO2 (R00014, EC 1.2.4.1). Catalysed by pyruvate dehydrogenase E1 component subunit alpha: pdhA (FGM00_01865); pyruvate dehydrogenase E1 component subunit beta: FGM00_02020.
2. 2-(alpha-Hydroxyethyl)thiamine diphosphate + Enzyme N6-(lipoyl)lysine <=> [Dihydrolipoyllysine-residue acetyltransferase] S-acetyldihydrolipoyllysine + Thiamin diphosphate (R03270, EC 1.2.4.1). Catalysed by pyruvate dehydrogenase E1 component subunit alpha: pdhA; pyruvate dehydrogenase E1 component subunit beta: FGM00_02020.
3. [Dihydrolipoyllysine-residue acetyltransferase] S-acetyldihydrolipoyllysine <=> Acetyl-CoA + Enzyme N6-(dihydrolipoyl)lysine. Acetyl-CoA + Enzyme N6-(dihydrolipoyl)lysine <=> CoA + [Dihydrolipoyllysine-residue acetyltransferase] S-acetyldihydrolipoyllysine (R02569, EC 2.3.1.12). Catalysed by pyruvate dehydrogenase E2 component (dihydrolipoyllysine-residue acetyltransferase): FGM00_01870.
  Alternative to steps 1-3: Pyruvate => Acetyl-CoA. Pyruvate + CoA + NAD+ <=> Acetyl-CoA + CO2 + NADH + H+ (R00209, EC 1.2.1.104). Catalysed by pyruvate dehydrogenase E1 component subunit alpha: pdhA; pyruvate dehydrogenase E1 component subunit beta: FGM00_02020; dihydrolipoyl dehydrogenase: lpdA (FGM00_04145), lpdA (FGM00_08275); pyruvate dehydrogenase E2 component (dihydrolipoyllysine-residue acetyltransferase): FGM00_01870.
4. Enzyme N6-(dihydrolipoyl)lysine <=> Enzyme N6-(lipoyl)lysine. Enzyme N6-(dihydrolipoyl)lysine + NAD+ <=> Enzyme N6-(lipoyl)lysine + NADH + H+ (R07618, EC 1.8.1.4). Catalysed by dihydrolipoyl dehydrogenase: lpdA.

Further reactions
  alpha-D-Glucose <=> beta-D-Glucose (R01602, EC 5.1.3.3). Catalysed by aldose 1-epimerase: FGM00_11745, FGM00_14830.
  beta-D-Glucose => beta-D-Glucose 6-phosphate. Polyphosphate + beta-D-Glucose <=> Polyphosphate + beta-D-Glucose 6-phosphate (R02187, EC 2.7.1.63). Catalysed by polyphosphate glucokinase: FGM00_12735.
  alpha-D-Glucose 6-phosphate <=> beta-D-Glucose 6-phosphate (R02739, EC 5.3.1.9). Catalysed by glucose-6-phosphate isomerase: FGM00_19150.
  alpha-D-Glucose 6-phosphate <=> beta-D-Fructose 6-phosphate (R02740, EC 5.3.1.9). Catalysed by glucose-6-phosphate isomerase: FGM00_19150.
  D-Glyceraldehyde 3-phosphate => 3-Phospho-D-glycerate. D-Glyceraldehyde 3-phosphate + NADP+ + H2O <=> 3-Phospho-D-glycerate + NADPH + H+ (R01058, EC 1.2.1.9). Catalysed by glyceraldehyde-3-phosphate dehydrogenase (NADP+): FGM00_06960.
  Acetate => Acetyl-CoA. ATP + Acetate + CoA <=> AMP + Diphosphate + Acetyl-CoA (R00235, EC 6.2.1.1). Catalysed by acetyl-CoA synthetase: acs (FGM00_05695).
  Ethanol <=> Acetaldehyde. Ethanol + NADP+ <=> Acetaldehyde + NADPH + H+ (R00746, EC 1.1.1.2). Catalysed by alcohol dehydrogenase (NADP+): FGM00_10165.
  D-Glucose 1-phosphate => alpha-D-Glucose. D-Glucose 1-phosphate + H2O <=> alpha-D-Glucose + Orthophosphate (R00947, EC 3.1.3.10). Catalysed by glucose-1-phosphatase: FGM00_09210.
  D-Glucose 1-phosphate <=> alpha-D-Glucose 6-phosphate (R00959, EC 5.4.2.2). Catalysed by phosphoglucomutase: FGM00_09665.

This pathway is Glycolysis / Gluconeogenesis - Aggregatimonas sangjinii.
KEGG pathway asag00010
Class: Metabolism > Carbohydrate metabolism

Modules complete in this genome
  Glycolysis, core module involving three-carbon compounds (M00002)
  Gluconeogenesis, oxaloacetate => fructose-6P (M00003)
  Glycolysis (Embden-Meyerhof pathway), glucose => pyruvate (M00001)
  Pyruvate oxidation, pyruvate => acetyl-CoA (M00307)
